L-serine biosynthesis in Filimonas lacunae

Class: Amino-acid biosynthesis. Proteins placed by automatic annotation (unreviewed entries).

Sub-pathway: L-serine from 3-phospho-D-glycerate
Step 1 of 3: phosphoglycerate dehydrogenase (EC 1.1.1.95); 2-oxoglutarate reductase (EC 1.1.1.399). Genes: SAMN05421788_106139 (A0A173MF67)
  (2R)-3-phosphoglycerate + NAD(+) = 3-phosphooxypyruvate + NADH + H(+) [RHEA:12641]
  (R)-2-hydroxyglutarate + NAD(+) = 2-oxoglutarate + NADH + H(+) [RHEA:49612]
Step 2 of 3: phosphoserine transaminase (EC 2.6.1.52). Genes: serC (SAMN05421788_1011446, A0A1N7M956)
  O-phospho-L-serine + 2-oxoglutarate = 3-phosphooxypyruvate + L-glutamate [RHEA:14329]
  4-(phosphooxy)-L-threonine + 2-oxoglutarate = (R)-3-hydroxy-2-oxo-4-phosphooxybutanoate + L-glutamate [RHEA:16573]
